Organism: Planktothrix paucivesiculata PCC 9631. Proteins placed by automatic annotation (unreviewed entries).

Sub-pathway: S-methyl-5-thio-alpha-D-ribose 1-phosphate from S-methyl-5'-thioadenosine (phosphorylase route)
Step 1 of 1: S-methyl-5'-thioadenosine phosphorylase (EC 2.4.2.28). Genes: mtnP (PL9631_1060224, A0A7Z9DWP6)
  S-methyl-5'-thioadenosine + phosphate = 5-(methylsulfanyl)-alpha-D-ribose 1-phosphate + adenine [RHEA:11852]

Sub-pathway: L-methionine from S-methyl-5-thio-alpha-D-ribose 1-phosphate
Step 1 of 6: S-methyl-5-thioribose-1-phosphate isomerase (EC 5.3.1.23). Genes: mtnA (PL9631_410049, A0A7Z9BRU7)
  5-(methylsulfanyl)-alpha-D-ribose 1-phosphate = 5-(methylsulfanyl)-D-ribulose 1-phosphate [RHEA:19989]
Step 2 of 6: methylthioribulose 1-phosphate dehydratase (EC 4.2.1.109). Genes: mtnB (PL9631_970063, A0A7Z9E440)
  5-(methylsulfanyl)-D-ribulose 1-phosphate = 5-methylsulfanyl-2,3-dioxopentyl phosphate + H2O [RHEA:15549]
Step 5 of 6: acireductone dioxygenase (Ni(2+)-requiring) (EC 1.13.11.53); acireductone dioxygenase (Fe(2+)-requiring) (EC 1.13.11.54). Genes: mtnD (PL9631_970065, A0A7Z9E5K6)
  1,2-dihydroxy-5-(methylsulfanyl)pent-1-en-3-one + O2 = 3-(methylsulfanyl)propanoate + CO + formate + 2 H(+) [RHEA:14161]
  1,2-dihydroxy-5-(methylsulfanyl)pent-1-en-3-one + O2 = 4-methylsulfanyl-2-oxobutanoate + formate + 2 H(+) [RHEA:24504]

Pathway: L-methionine biosynthesis via salvage pathway (amino-acid biosynthesis) in Planktothrix paucivesiculata PCC 9631.
